Nucleotide metabolism > deoxynucleotides > salvage pathway
Selaginella moellendorffii, MapMan bin assignment (PLAZA 5.0)

Identifier: 6.3.2
Parent bin: Nucleotide metabolism > deoxynucleotides
Child terms with annotated genes: Nucleotide metabolism > deoxynucleotides > salvage pathway > thymidine kinase (TK1) (1); Nucleotide metabolism > deoxynucleotides > salvage pathway > multisubstrate deoxyribonucleoside kinase (TK2) (1); Nucleotide metabolism > deoxynucleotides > salvage pathway > thymidylate kinase (4); Nucleotide metabolism > deoxynucleotides > salvage pathway > nucleoside diphosphate kinase (3)

Nucleotide metabolism > deoxynucleotides > salvage pathway > thymidine kinase (TK1) (1):
SMO364G0441

Nucleotide metabolism > deoxynucleotides > salvage pathway > multisubstrate deoxyribonucleoside kinase (TK2) (1):
SMO228G0044

Nucleotide metabolism > deoxynucleotides > salvage pathway > thymidylate kinase (4):
- SMO203G0194
- SMO201G0123
- SMO203G0202
- SMO327G0007

Nucleotide metabolism > deoxynucleotides > salvage pathway > nucleoside diphosphate kinase (3):
- SMO115G0003
- SMO141G0102
- SMO358G0639
